Pantothenate and CoA biosynthesis - Lutzomyia longipalpis
KEGG pathway lll00770
Organism: Lutzomyia longipalpis (Eukaryotes > Animals > Insects > Diptera)
Projected from a reference pathway through KEGG orthologs, so not all of it need apply to this organism.
Only part of this genome's gene assignments is listed here.
Class: Metabolism > Metabolism of cofactors and vitamins

Coenzyme A biosynthesis, pantothenate => CoA (module M00120, complete in this genome)
(1) Pantothenate => D-4'-Phosphopantothenate. Reaction R03018.
(2) D-4'-Phosphopantothenate => (R)-4'-Phosphopantothenoyl-L-cysteine. ATP + D-4'-Phosphopantothenate + L-Cysteine <=> AMP + Diphosphate + (R)-4'-Phosphopantothenoyl-L-cysteine (R04230, EC 6.3.2.51). Catalysed by phosphopantothenate---cysteine ligase (ATP): Ppcs (129788010).
(3) (R)-4'-Phosphopantothenoyl-L-cysteine => Pantetheine 4'-phosphate. (R)-4'-Phosphopantothenoyl-L-cysteine <=> Pantetheine 4'-phosphate + CO2 (R03269, EC 4.1.1.36). Catalysed by phosphopantothenoylcysteine decarboxylase: Ppcdc (129794852).
(4) Pantetheine 4'-phosphate <=> Dephospho-CoA. ATP + Pantetheine 4'-phosphate <=> Diphosphate + Dephospho-CoA (R03035, EC 2.7.7.3). Catalysed by phosphopantetheine adenylyltransferase / dephospho-CoA kinase: Ppat-Dpck (129793499).
(5) Dephospho-CoA => CoA. ATP + Dephospho-CoA <=> ADP + CoA (R00130, EC 2.7.1.24). Catalysed by phosphopantetheine adenylyltransferase / dephospho-CoA kinase: Ppat-Dpck.

Pyrimidine degradation, uracil => beta-alanine, thymine => 3-aminoisobutanoate (module M00046, complete in this genome)
(1) Uracil <=> 5,6-Dihydrouracil. 5,6-Dihydrouracil + NADP+ <=> Uracil + NADPH + H+ (R00978, EC 1.3.1.2). Catalysed by dihydropyrimidine dehydrogenase (NADP+): su(r) (129788610).
(2) 5,6-Dihydrouracil => 3-Ureidopropionate. 5,6-Dihydrouracil + H2O <=> 3-Ureidopropionate (R02269, EC 3.5.2.2). Catalysed by dihydropyrimidinase: CRMP (129786532).
(3) 3-Ureidopropionate => beta-Alanine. 3-Ureidopropionate + H2O <=> beta-Alanine + CO2 + Ammonia (R00905, EC 3.5.1.6). Catalysed by beta-ureidopropionase: 129793625.
(4) New starting compound: Thymine => (R)-5,6-Dihydrothymine. (R)-5,6-Dihydrothymine + NADP+ <=> Thymine + NADPH + H+ (R01415, EC 1.3.1.2). Catalysed by dihydropyrimidine dehydrogenase (NADP+): su(r).
(5) (R)-5,6-Dihydrothymine => (R)-3-Ureidoisobutyrate. (R)-5,6-Dihydrothymine + H2O <=> (R)-3-Ureidoisobutyrate (R03055, EC 3.5.2.2). Catalysed by dihydropyrimidinase: CRMP.
(6) (R)-3-Ureidoisobutyrate => (R)-3-Amino-2-methylpropanoate. (R)-3-Ureidoisobutyrate + H2O <=> (R)-3-Amino-2-methylpropanoate + CO2 + Ammonia (R04666, EC 3.5.1.6). Catalysed by beta-ureidopropionase: 129793625.

Further reactions
  L-Valine <=> 3-Methyl-2-oxobutanoic acid. L-Valine + 2-Oxoglutarate <=> 3-Methyl-2-oxobutanoic acid + L-Glutamate (R01214, EC 2.6.1.42). Catalysed by branched-chain amino acid aminotransferase: Bcat (129790271).
  CoA + Apo-[acyl-carrier protein] => Acyl-carrier protein + Adenosine 3',5'-bisphosphate. CoA + Apo-[acyl-carrier protein] <=> Adenosine 3',5'-bisphosphate + Acyl-carrier protein (R01625, EC 2.7.8.-). Catalysed by 4'-phosphopantetheinyl transferase: 129794132.

Modules complete in this genome
  Pyrimidine degradation, uracil => beta-alanine, thymine => 3-aminoisobutanoate (M00046)
  Coenzyme A biosynthesis, pantothenate => CoA (M00120)
